Organism: Danio rerio

Inferred computationally, by protein orthology, from the curated human pathway; names of forms and residue numbers follow that pathway's proteins.

Steps (the source gives no order):

(1) Excision of FapyG by OGG1 glycosylase
Inputs: OGG1:FapyG-dsDNA
Outputs: FapyG + OGG1:AP-dsDNA
Compartment: nucleoplasm
Catalyst: OGG1:FapyG-dsDNA, oxidized purine nucleobase lesion DNA N-glycosylase activity (active unit: OGG1) (EC 3.2.2.23)
Where:
  OGG1:FapyG-dsDNA = complex of OGG1, Ghost homologue of FapyG-dsDNA
  FapyG = 2,6-diamino-5-formamido-4-hydroxypyrimidine
  OGG1:AP-dsDNA = complex of OGG1, Ghost homologue of AP-dsDNA
PMID: 16221681
Leads on, in another pathway, to: NEIL1,NEIL2 displace OGG1 from AP-dsDNA; Displacement of OGG1 glycosylase by APEX1 at the AP site

(2) Cleavage of thymine by TDG glycosylase
Inputs: TDG:(T:G)-dsDNA
Outputs: TDG:AP-dsDNA + Thy
Compartment: nucleoplasm
Catalyst: TDG:(T:G)-dsDNA, DNA N-glycosylase activity (active unit: TDG) (EC 3.2.2)
Where:
  TDG:(T:G)-dsDNA = complex of Ghost homologue of (T:G)-dsDNA, TDG
  TDG:AP-dsDNA = complex of TDG, Ghost homologue of AP-dsDNA
  Thy = thymine
PMID: 8662714, 8407958
Leads on, in another pathway, to: Displacement of TDG glycosylase by APEX1 at the AP site

(3) Cleavage of uracil by TDG glycosylase
Inputs: TDG:(Ura:Gua)-dsDNA
Outputs: TDG:AP-dsDNA + Ura
Compartment: nucleoplasm
Catalyst: TDG:(Ura:Gua)-dsDNA, DNA N-glycosylase activity (active unit: TDG) (EC 3.2.2)
Where:
  TDG:(Ura:Gua)-dsDNA = complex of Ghost homologue of (Ura:Gua)-dsDNA, TDG
  Ura = uracil
PMID: 22962365, 8407958
Leads on, in another pathway, to: Displacement of TDG glycosylase by APEX1 at the AP site

(4) Cleavage of dihydrouracil by NTHL1 glycosylase
Inputs: NTHL1:DHU-dsDNA
Outputs: DHU + NTHL1:AP-dsDNA
Compartment: nucleoplasm
Catalyst: NTHL1:DHU-dsDNA, oxidized pyrimidine nucleobase lesion DNA N-glycosylase activity (active unit: NTHL1)
Where:
  NTHL1:DHU-dsDNA = complex of Ghost homologue of DHU-dsDNA, NTHL1
  DHU = 5,6-dihydrouracil
  NTHL1:AP-dsDNA = complex of NTHL1, Ghost homologue of AP-dsDNA
PMID: 9705289, 8218289
Leads on, in another pathway, to: Displacement of NTHL1 glycosylase by APEX1 at the AP site

(5) Cleavage of 5-hydroxyluracil by UNG glycosylase
Inputs: UNG-1:5-OHU-dsDNA
Outputs: 5-OHU + UNG-1:AP-dsDNA
Compartment: nucleoplasm
Catalyst: UNG-1:5-OHU-dsDNA, uracil DNA N-glycosylase activity (active unit: ungb) (EC 3.2.2.27)
Where:
  UNG-1:5-OHU-dsDNA = complex of ungb, Ghost homologue of 5-OHU-dsDNA
  5-OHU = 5-hydroxyuracil
  UNG-1:AP-dsDNA = complex of ungb, Ghost homologue of AP-dsDNA
PMID: 8602352
Leads on, in another pathway, to: Displacement of UNG glycosylase by APEX1 at the AP site

(6) Cleavage of uracil by UNG glycosylase
Inputs: UNG-1:(Ura:Gua)-dsDNA
Outputs: UNG-1:AP-dsDNA + Ura
Compartment: nucleoplasm
Catalyst: UNG-1:(Ura:Gua)-dsDNA, uracil DNA N-glycosylase activity (active unit: ungb) (EC 3.2.2.27)
Where:
  UNG-1:(Ura:Gua)-dsDNA = complex of Ghost homologue of (Ura:Gua)-dsDNA, ungb
PMID: 9724657
Leads on, in another pathway, to: Displacement of UNG glycosylase by APEX1 at the AP site

(7) Cleavage of cytosine glycol by NTHL1 glycosylase
Inputs: NTHL1:Cg-dsDNA
Outputs: Cg + NTHL1:AP-dsDNA
Compartment: nucleoplasm
Catalyst: NTHL1:Cg-dsDNA, oxidized pyrimidine nucleobase lesion DNA N-glycosylase activity (active unit: NTHL1)
Where:
  NTHL1:Cg-dsDNA = complex of Ghost homologue of Cg-dsDNA, NTHL1
  Cg = cytosine glycol
PMID: 9705289, 9890904
Leads on, in another pathway, to: Displacement of NTHL1 glycosylase by APEX1 at the AP site

(8) NEIL1 cleaves FapyG from damaged DNA
Inputs: NEIL1:FapyG-dsDNA
Outputs: NEIL1:AP-dsDNA + FapyG
Compartment: nucleoplasm
Catalyst: NEIL1:FapyG-dsDNA, DNA N-glycosylase activity (active unit: NEIL1) (EC 3.2.2)
Where:
  NEIL1:FapyG-dsDNA = complex of Ghost homologue of FapyG-dsDNA, NEIL1
  NEIL1:AP-dsDNA = complex of NEIL1, Ghost homologue of AP-dsDNA
PMID: 11904416
Leads on, in another pathway, to: NEIL1,NEIL2 incises DNA strand 5' to the AP site

(9) NEIL1 cleaves thymine glycol from damaged DNA
Inputs: NEIL1:Tg-dsDNA
Outputs: NEIL1:AP-dsDNA + Tg
Compartment: nucleoplasm
Catalyst: NEIL1:Tg-dsDNA, DNA N-glycosylase activity (active unit: NEIL1) (EC 3.2.2)
Where:
  NEIL1:Tg-dsDNA = complex of Ghost homologue of Tg-dsDNA, NEIL1
  Tg = thymine glycol
PMID: 27354518

(10) NEIL1 cleaves FapyA from damaged DNA
Inputs: NEIL1:FapyA-dsDNA
Outputs: NEIL1:AP-dsDNA + FapyA
Compartment: nucleoplasm
Catalyst: NEIL1:FapyA-dsDNA, DNA N-glycosylase activity (active unit: NEIL1) (EC 3.2.2)
Where:
  NEIL1:FapyA-dsDNA = complex of NEIL1, Ghost homologue of FapyA-dsDNA
  FapyA = 4,6-diamino-5-formamidopyrimidine
PMID: 11904416
Leads on, in another pathway, to: NEIL1,NEIL2 incises DNA strand 5' to the AP site

(11) Cleavage of thymine glycol by NTHL1 glycosylase
Inputs: NTHL1:Tg-dsDNA
Outputs: Tg + NTHL1:AP-dsDNA
Compartment: nucleoplasm
Catalyst: NTHL1:Tg-dsDNA, oxidized pyrimidine nucleobase lesion DNA N-glycosylase activity (active unit: NTHL1)
Where:
  NTHL1:Tg-dsDNA = complex of NTHL1, Ghost homologue of Tg-dsDNA
PMID: 12140329, 9705289, 9890904
Leads on, in another pathway, to: Displacement of NTHL1 glycosylase by APEX1 at the AP site

(12) Cleavage of formamidopyrimidine (FapyA) by NTHL1 glycosylase
Inputs: NTHL1:FapyA-dsDNA
Outputs: FapyA + NTHL1:AP-dsDNA
Compartment: nucleoplasm
Catalyst: NTHL1:FapyA-dsDNA, oxidized purine nucleobase lesion DNA N-glycosylase activity (active unit: NTHL1) (EC 3.2.2.23)
Where:
  NTHL1:FapyA-dsDNA = complex of NTHL1, Ghost homologue of FapyG-dsDNA
PMID: 16221681, 10882850, 15341901, 9705289
Leads on, in another pathway, to: Displacement of NTHL1 glycosylase by APEX1 at the AP site

(13) Cleavage of uracil by SMUG1 glycosylase
Inputs: SMUG1:Ura-DNA
Outputs: SMUG1:AP-DNA + Ura
Compartment: nucleoplasm
Catalyst: SMUG1:Ura-DNA, single-strand selective uracil DNA N-glycosylase activity (active unit: SMUG1) (EC 3.2.2)
Where:
  SMUG1:Ura-DNA = complex of SMUG1, Ghost homologue of Ura-DNA
  SMUG1:AP-DNA = complex of SMUG1, Ghost homologue of AP-DNA
PMID: 10074426, 12718543
Leads on, in another pathway, to: Displacement of SMUG1 glycosylase by APEX1 at the AP site

(14) NEIL1 cleaves DHU from damaged DNA
Inputs: NEIL1:DHU-dsDNA
Outputs: DHU + NEIL1:AP-dsDNA
Compartment: nucleoplasm
Catalyst: NEIL1:DHU-dsDNA, DNA N-glycosylase activity (active unit: NEIL1) (EC 3.2.2)
Where:
  NEIL1:DHU-dsDNA = complex of Ghost homologue of DHU-dsDNA, NEIL1
PMID: 11904416
Leads on, in another pathway, to: NEIL1,NEIL2 incises DNA strand 5' to the AP site

(15) Cleavage of ethenocytosine by TDG glycosylase
Inputs: TDG:EtCYT-dsDNA
Outputs: EtCYT + TDG:AP-dsDNA
Compartment: nucleoplasm
Catalyst: TDG:EtCYT-dsDNA, DNA N-glycosylase activity (active unit: TDG) (EC 3.2.2)
Where:
  TDG:EtCYT-dsDNA = complex of Ghost homologue of EtCYT-dsDNA, TDG
  EtCYT = 3,N(4)-ethenocytosine
PMID: 9811839
Leads on, in another pathway, to: Displacement of TDG glycosylase by APEX1 at the AP site

Participating genes (6): A0A0G2KZ26, E9QG27, X1WBY3, neil1, nthl1, ogg1

These steps make up the pathway: Cleavage of the damaged pyrimidine
Reactome R-DRE-110329; GO: depyrimidination (GO:0045008)

Parent pathway: Depyrimidination

PMID: 10583946